Amino acids and related molecules in Sporosarcina koreensis S K12
Subsystem of EMBL GEMs Sporosarcina koreensis S K12, a genome-scale metabolic model of Sporosarcina koreensis S K12. It holds 16 reactions and 11 genes.
The model file names no subsystems; reactions are grouped by the subsystem or pathway that their identifiers have in BiGG, VMH, KEGG or MetaCyc, so a group may be only a fragment of its pathway.

1. Arginase (ARGN_1), EC 3.5.3.1
   L-Arginine + H2O -> Urea + L Ornithine  (cytosol)
   Genes: WP_040285520.1

2. Ornithine carbamoyltransferase (OCBT_1), EC 2.1.3.3
   Carbamoyl phosphate + L Ornithine <-> L-Citrulline + H+ + Phosphate  (cytosol)
   Genes: WP_040287180.1

3. Ornithine transaminase (ORNTA_1), EC 2.6.1.13
   2-Oxoglutarate + L Ornithine -> L-Glutamate + L-Glutamate 5-semialdehyde  (cytosol)
   Genes: WP_040285695.1

4. Histidinol phosphate transaminase (HSTPTr), EC 2.6.1.9
   L-Glutamate + 3-(Imidazol-4-yl)-2-oxopropyl phosphate -> 2-Oxoglutarate + H+ + L-Histidinol phosphate  (cytosol)
   Genes: WP_040286725.1

5. D alanyl aminopeptidase (DAAOP), EC 3.4.13.22
   D-Alanyl-D-alanine + H2O -> 2 D-Alanine  (extracellular space)
   Genes: WP_040285379.1

6. Dihydroxy acid dehydratase  2 3 dihydroxy 3 methylpentanoate (DHAD3)
   (R)-2,3-Dihydroxy-3-methylpentanoate -> H2O + R 2 Oxo 3 methylpentanoate  (cytosol)
   Genes: WP_040287152.1

7. Isoleucine dehydrogenase (ILEDHr), EC 1.4.1.20, 1.4.1.9
   H2O + L-Isoleucine + NAD+ <-> H+ + NADH + Ammonium + R 2 Oxo 3 methylpentanoate  (cytosol)
   Genes: WP_040286570.1

8. Imidazoleglycerol phosphate dehydratase (IGPDH_1), EC 4.2.1.19
   D-erythro-1-(Imidazol-4-yl)glycerol 3-phosphate + H+ -> H2O + 3-(Imidazol-4-yl)-2-oxopropyl phosphate  (cytosol)
   Genes: WP_040286115.1

9. Methylmalonate semialdehyde dehydrogenase  acylating (MMSDHir)
   CoA + NAD+ + S Methylmalonate semialdehyde -> CO2 + NADH + Propanoyl-CoA  (cytosol)

10. Phosphoribosyl AMP cyclohydrolase (PRAMPC_1), EC 3.5.4.19
   H+ + H2O + 1-(5-Phosphoribosyl)-AMP -> 1-(5-Phosphoribosyl)-5-[(5-phosphoribosylamino)methylideneamino]imidazole-4-carboxamide  (cytosol)
   Genes: WP_082023293.1

11. 5 deoxyribos 5 ylhomocysteinase (RHCYS), EC 4.4.1.21
   H2O + S-Ribosyl-L-homocysteine -> L-Homocysteine + D-Ribose  (cytosol)

12. O succinylhomoserine lyase  methanethiol (SHSL3), EC 4.2.99.9
   O-Succinyl-L-homoserine + Methanethiol -> H+ + L-Methionine + Succinate  (cytosol)

13. L methionine R oxide  H2O2 (METSR_R2)
   Hydrogen peroxide + L-Methionine -> H2O + L methionine R oxide  (cytosol)
   Genes: WP_040286412.1

14. L methionine R oxide reductase  trdrd (METSR_R1)
   Reduced thioredoxin + L methionine R oxide -> H2O + L-Methionine + Oxidized thioredoxin  (cytosol)
   Genes: WP_040286412.1

15. L methionine S oxide reductase  H2O2 (METSR_S2)
   Hydrogen peroxide + L-Methionine -> H2O + L Methionine S oxide  (cytosol)
   Genes: WP_040286411.1

16. L methionine S oxide reductase  trdrd (METSR_S1), EC 1.8.4.13, 1.8.4.14
   Reduced thioredoxin + L Methionine S oxide -> H2O + L-Methionine + Oxidized thioredoxin  (cytosol)
   Genes: WP_040286411.1

Genes: WP_040285520.1, WP_040285379.1, WP_040287152.1, WP_040286725.1, WP_040286115.1, WP_040286570.1, WP_040286412.1, WP_040286411.1, WP_040287180.1, WP_040285695.1, WP_082023293.1